L-glutamate biosynthesis II

Organism: Cucumis melo
Source: MuskmelonCyc enzyme list, placed on PMN pathways by enzyme name (computationally predicted pathway/genome database)

Identifier: GLUTAMATE-SYN2-PWY
Pathway class: L-glutamate Biosynthesis
Evidence in the reference record: computational

Summary (from the reference record of this pathway):
Summary from MetaCyc: Glutamate is biosynthesized in the mitochondrion from the tricarboxylic acid (TCA) cycle intermediate α-ketoglutarate. As shown in this pathway, glutamate dehydrogenase NAD(P)+ produces glutamate by reductive amination of α-ketoglutarate with ammonia. Glutamate is a precursor of proline, ornithine, arginine and glutamine. Other reactions of glutamate biosynthesis are also found. In bacteria, glutamate dehydrogenase and glutamate synthase are both involved in ammonia assimilation. Glutamate synthase (NADPH) (see pathway glutamate biosynthesis I) is widespread in bacteria and is utilized at low concentrations of ammonia. Glutamate dehydrogenase (NADP+) (see pathway glutamate biosynthesis III) does not appear to operate when ammonia is scarce. In fungi and plants, glutamate synthase (NADH) is also involved in ammonia assimilation (see pathway glutamate biosynthesis IV). Plants and cyanobacteria [PMID 10898944] can use a ferredoxin-dependent glutamate synthase (see pathway glutamate biosynthesis V).

Reaction steps:
1. NAD(P)H + 2-oxoglutarate + ammonium + H+ <=> NAD(P)+ + H2O + L-glutamate (EC 1.4.1.3; GLUTAMATE-DEHYDROGENASE-NADP+-RXN)
   enzyme: glutamate dehydrogenase, encoded by MELO3C017628.2, MELO3C008802.2, MELO3C005444.2, MELO3C013031.2

Genes (4): MELO3C017628.2, MELO3C008802.2, MELO3C005444.2, MELO3C013031.2
